A KEGG organism pathway
Organism: Panthera tigris altaica (Amur tiger) (Eukaryotes > Animals > Mammals > Carnivora)
Projected from a reference pathway through KEGG orthologs, so not all of it need apply to this organism.

[Interactions and regulation (reference wiring, genes placed by orthology)]
* UDP-N-acetyl-alpha-D-glucosamine activates CAMK2D group (CAMK2D, CAMK2G, CAMK2B, CAMK2A), TNNI3 and PLN.
* UDP-N-acetyl-alpha-D-glucosamine inhibits SP1.
* CAMK2D group activates RYR2.
* SP1 indirectly activates ATP2A1/ATP2A3/ATP2A2.
* PRKCB indirectly activates NFKB1/RELA.
* NFKB1/RELA induces expression of MMP2/MMP9, COL1A1/COL1A2/COL3A1 and TGFB1/TGFB2/TGFB3.
* NFKB1/RELA indirectly activates AGT, REN and CMA1/102957375 [CMA1].
* [Protein]-N(epsilon)-(carboxymethyl)lysine/[Protein]-N(epsilon)-(carboxyethyl)lysine/[Protein]-pyrraline indirectly activates NFKB1/RELA.
* [Protein]-N(epsilon)-(carboxymethyl)lysine/[Protein]-N(epsilon)-(carboxyethyl)lysine/[Protein]-pyrraline activates AGER.
* AGER indirectly activates MAPK12 group (MAPK12, MAPK11, MAPK13, MAPK14), the complex of 102950901 [CYBB] + NCF1 + NCF2 + RAC1/RAC2 + NCF4, NFKB1/RELA and MAPK8/MAPK10/MAPK9.
* REN activates Angiotensin I.
* Hydrogen peroxide/Superoxide indirectly activates NFKB1/RELA.
* CMA1/102957375 [CMA1] activates Angiotensin II.
* AGTR1 indirectly activates the complex of 102950901 [CYBB] + NCF1 + NCF2 + RAC1/RAC2 + NCF4.
* Fatty acid activates PPARA.
* PPARA induces expression of CPT1B, PDK3 group (PDK3, PDK2, PDK4, 102951784 [PDK2_3_4]) and CD36.
* INSR activates IRS1 by phosphorylation.
* IRS1 has lost its interaction with PIK3CD group (PIK3CD, PIK3CA, PIK3CB, PIK3R3, PIK3R1, PIK3R2).
* PIK3CD group has lost its interaction with Phosphatidylinositol-3,4,5-trisphosphate.
* Phosphatidylinositol-3,4,5-trisphosphate activates AKT3/AKT2.
* AKT3/AKT2 indirectly activates MTOR.
* AKT3/AKT2 activates TBC1D4 by phosphorylation.
* AKT3/AKT2 has lost its interaction with GSK3B.
* GSK3B inhibits GYS1/GYS2 by phosphorylation.
* GYS1/GYS2 activates Starch.
* PTEN inhibits Phosphatidylinositol-3,4,5-trisphosphate by dephosphorylation.
* N-Acylsphingosine activates PRKCA/PRKCD, PTPA, PPP1CC/PPP1CB/PPP1CA and 102960685 [PRKCZ]/102960973 [PRKCZ].
* PRKCA/PRKCD inhibits IRS1 by phosphorylation.
* PDK3 group inhibits PDHA1/PDHA2/PDHB.
* Hydrogen peroxide activates VDAC1 group (VDAC1, VDAC2, VDAC3, SLC25A4, SLC25A6, SLC25A31, SLC25A5, PPIF, 102962163 [SLC25A4S]).
* Hydrogen peroxide/Superoxide indirectly activates PRKCA/PRKCB/PRKCG.
* PRKCA/PRKCB/PRKCG indirectly inhibits NOS3.
* NOS3 activates Nitric oxide.
* UDP-N-acetyl-alpha-D-glucosamine inhibits NOS3.
* PARP1 inhibits GAPDH group (GAPDH, 102952748 [GAPDH], 102961605 [GAPDH], 102969425 [GAPDH], 102972075 [GAPDH], 107180331 [GAPDH]).
* TGFB1/TGFB2/TGFB3 activates TGFBR1/TGFBR2.
* TGFBR1/TGFBR2 activates SMAD2/SMAD3.
* SMAD2/SMAD3 induces expression of TGFB1/TGFB2/TGFB3, COL1A1/COL1A2/COL3A1 and MMP2/MMP9.
* 102965986 [ACE]/102966279 [ACE] activates Angiotensin II.
* Angiotensin II activates AGTR1.
* AGTR1 indirectly activates PLCB2 group (PLCB2, PLCB4, PLCB1, PLCB3).
* D-Glucose indirectly activates PRKCB.
* PRKCB indirectly activates TGFB1/TGFB2/TGFB3, COL1A1/COL1A2/COL3A1 and MMP2/MMP9.
* Diacylglycerol activates PLCB2 group and PRKCB.
* D-Glucose indirectly inhibits G6PD.
* G6PD has lost its interaction with NADPH.
* GSR has lost its interaction with Glutathione.

[Genes]
* G6PD (102967382): glucose-6-phosphate dehydrogenase [K00036; EC 1.1.1.49, 1.1.1.363]
* 102952748: glyceraldehyde-3-phosphate dehydrogenase-like [K00134; EC 1.2.1.12]
* GAPDH (102956216): glyceraldehyde-3-phosphate dehydrogenase [K00134; EC 1.2.1.12]
* 102961605: glyceraldehyde-3-phosphate dehydrogenase-like [K00134; EC 1.2.1.12]
* 102969425: glyceraldehyde-3-phosphate dehydrogenase-like [K00134; EC 1.2.1.12]
* 102972075: glyceraldehyde-3-phosphate dehydrogenase-like [K00134; EC 1.2.1.12]
* 107180331: glyceraldehyde-3-phosphate dehydrogenase-like [K00134; EC 1.2.1.12]
* PDHA1 (102963682): pyruvate dehydrogenase (lipoamide) alpha 1 [K00161; EC 1.2.4.1]
* PDHA2 (102968217): pyruvate dehydrogenase (lipoamide) alpha 2 [K00161; EC 1.2.4.1]
* PDHB (102949119): pyruvate dehydrogenase (lipoamide) beta [K00162; EC 1.2.4.1]
* SDHA (102949810): succinate dehydrogenase complex flavoprotein subunit A [K00234; EC 1.3.5.1]
* SDHB (102961107): succinate dehydrogenase complex iron sulfur subunit B [K00235; EC 1.3.5.1]
* SDHC (102958685): succinate dehydrogenase complex subunit C [K00236]
* SDHD (102952867): succinate dehydrogenase complex subunit D [K00237]
* GSR (102956995): glutathione-disulfide reductase [K00383; EC 1.8.1.7]
* 102964791: cytochrome b-c1 complex subunit Rieske, mitochondrial [K00411; EC 7.1.1.8]
* 102954021: cytochrome c1, heme protein, mitochondrial [K00413]
* 102967145: cytochrome b-c1 complex subunit 1, mitochondrial [K00414]
* 102961769: cytochrome b-c1 complex subunit 2, mitochondrial [K00415]
* 102972429: cytochrome b-c1 complex subunit 6, mitochondrial [K00416]
* 102958491: cytochrome b-c1 complex subunit 7 [K00417]
* 102961512: cytochrome b-c1 complex subunit 8 [K00418]
* 107179658: cytochrome b-c1 complex subunit 9 [K00419]
* 102953539: cytochrome b-c1 complex subunit 10 [K00420]
* GYS1 (102950123): glycogen synthase 1 [K00693; EC 2.4.1.11]
* GYS2 (102965400): glycogen synthase 2 [K00693; EC 2.4.1.11]
* GFPT1 (102954269): glutamine--fructose-6-phosphate transaminase 1 [K00820; EC 2.6.1.16]
* GFPT2 (102962234): glutamine-fructose-6-phosphate transaminase 2 [K00820; EC 2.6.1.16]
* PDK3 (102948846): pyruvate dehydrogenase kinase 3 [K00898; EC 2.7.11.2]
* 102951784: pyruvate dehydrogenase (acetyl-transferring) kinase isozyme 4, mitochondrial-like [K00898; EC 2.7.11.2]
* PDK2 (102963206): pyruvate dehydrogenase kinase 2 [K00898; EC 2.7.11.2]
* PDK4 (102969030): pyruvate dehydrogenase kinase 4 [K00898; EC 2.7.11.2]
* PIK3CD (102953082): phosphatidylinositol-4,5-bisphosphate 3-kinase catalytic subunit delta [K00922; EC 2.7.1.153]
* PIK3CA (102965070): phosphatidylinositol-4,5-bisphosphate 3-kinase catalytic subunit alpha [K00922; EC 2.7.1.153]
* PIK3CB (102972487): phosphatidylinositol-4,5-bisphosphate 3-kinase catalytic subunit beta [K00922; EC 2.7.1.153]
* PTEN (102972446): phosphatase and tensin homolog [K01110; EC 3.1.3.16, 3.1.3.48, 3.1.3.67]
* 102965986: angiotensin-converting enzyme-like [K01283; EC 3.4.15.1]
* 102966279: angiotensin-converting enzyme-like [K01283; EC 3.4.15.1]
* 102957375: mast cell protease 4-like [K01329; EC 3.4.21.39]
* CMA1 (102967390): chymase [K01329; EC 3.4.21.39]
* REN (102965512): renin [K01380; EC 3.4.23.15]
* MMP2 (102956398): matrix metallopeptidase 2 [K01398; EC 3.4.24.24]
* MMP9 (102959269): matrix metallopeptidase 9 [K01403; EC 3.4.24.35]
* ATP5F1 (102964967): ATP synthase, H+ transporting, mitochondrial Fo complex subunit B1 [K02127]
* ATP5G3 (102954327): ATP synthase, H+ transporting, mitochondrial Fo complex subunit C3 (subunit 9) [K02128]
* ATP5G2 (102957105): ATP synthase, H+ transporting, mitochondrial Fo complex subunit C2 (subunit 9) [K02128]
* 102965976: ATP synthase F(0) complex subunit C2, mitochondrial [K02128]
* ATP5G1 (102968775): ATP synthase, H+ transporting, mitochondrial Fo complex subunit C1 (subunit 9) [K02128]
* ATP5J (102959999): ATP synthase, H+ transporting, mitochondrial Fo complex subunit F6 [K02131]
* ATP5A1 (102953511): ATP synthase, H+ transporting, mitochondrial F1 complex, alpha subunit 1, cardiac muscle [K02132]
* ATP5B (102970698): ATP synthase, H+ transporting, mitochondrial F1 complex, beta polypeptide [K02133; EC 7.1.2.2]
* ATP5D (102948494): ATP synthase, H+ transporting, mitochondrial F1 complex, delta subunit [K02134]
* ATP5E (107179784): ATP synthase, H+ transporting, mitochondrial F1 complex, epsilon subunit [K02135]
* ATP5C1 (102972172): ATP synthase, H+ transporting, mitochondrial F1 complex, gamma polypeptide 1 [K02136]
* ATP5O (102959044): ATP synthase, H+ transporting, mitochondrial F1 complex, O subunit [K02137]
* ATP5H (102966183): ATP synthase, H+ transporting, mitochondrial Fo complex subunit D [K02138]
* 102949741: cytochrome c oxidase subunit 4 isoform 2, mitochondrial [K02263]
* COX4 (102968374): cytochrome c oxidase subunit 4 isoform 1, mitochondrial [K02263]
* 102965948: cytochrome c oxidase subunit 5A, mitochondrial-like [K02264]
* 102972662: cytochrome c oxidase subunit 5A, mitochondrial [K02264]
* 102970017: cytochrome c oxidase subunit 5B, mitochondrial [K02265]
* 102954128: cytochrome c oxidase subunit 6A1, mitochondrial [K02266]
* 102959733: cytochrome c oxidase subunit 6A2, mitochondrial [K02266]
* 102959649: cytochrome c oxidase subunit 6B1 [K02267]
* 102969700: cytochrome c oxidase subunit 6B1-like [K02267]
* 107181236: cytochrome c oxidase subunit 6B1-like [K02267]
* 102964462: cytochrome c oxidase subunit 6C [K02268]
* 102955153: cytochrome c oxidase subunit 7A2, mitochondrial [K02270]
* 102967026: cytochrome c oxidase subunit 7A-related protein, mitochondrial [K02270]
* 102969642: cytochrome c oxidase subunit 7A1, mitochondrial [K02270]
* 102951800: cytochrome c oxidase subunit 7B, mitochondrial [K02271]
* 102970291: cytochrome c oxidase subunit 7B2, mitochondrial [K02271]
* 102954518: cytochrome c oxidase subunit 7C, mitochondrial [K02272]
* 102967492: cytochrome c oxidase subunit 7C, mitochondrial [K02272]
* 102960097: cytochrome c oxidase subunit 8A, mitochondrial [K02273]
* NFKB1 (102964232): nuclear factor kappa B subunit 1 [K02580]
* PIK3R3 (102949853): phosphoinositide-3-kinase regulatory subunit 3 [K02649]
* PIK3R1 (102952993): phosphoinositide-3-kinase regulatory subunit 1 [K02649]
* PIK3R2 (102967709): phosphoinositide-3-kinase regulatory subunit 2 [K02649]
* PRKCA (102968590): protein kinase C alpha [K02677; EC 2.7.11.13]
* GSK3B (102961382): glycogen synthase kinase 3 beta [K03083; EC 2.7.11.26]
* NDUFS1 (102951216): NADH:ubiquinone oxidoreductase core subunit S1 [K03934; EC 7.1.1.2]
* NDUFS2 (102956606): NADH:ubiquinone oxidoreductase core subunit S2 [K03935; EC 7.1.1.2]
* NDUFS3 (102967222): NADH:ubiquinone oxidoreductase core subunit S3 [K03936; EC 7.1.1.2]
* NDUFS4 (102954909): NADH:ubiquinone oxidoreductase subunit S4 [K03937]
* NDUFS5 (102967539): NADH:ubiquinone oxidoreductase subunit S5 [K03938]
* 102967094: NADH dehydrogenase [ubiquinone] iron-sulfur protein 6, mitochondrial-like [K03939]
* NDUFS6 (107179064): NADH:ubiquinone oxidoreductase subunit S6 [K03939]
* NDUFS7 (102972527): NADH:ubiquinone oxidoreductase core subunit S7 [K03940; EC 7.1.1.2]
* 102950278: NADH-quinone oxidoreductase subunit I-like [K03941; EC 7.1.1.2]
* NDUFS8 (102963800): NADH:ubiquinone oxidoreductase core subunit S8 [K03941; EC 7.1.1.2]
* NDUFV1 (102964581): NADH:ubiquinone oxidoreductase core subunit V1 [K03942; EC 7.1.1.2]
* NDUFV2 (102966551): NADH:ubiquinone oxidoreductase core subunit V2 [K03943; EC 7.1.1.2]
* NDUFV3 (102965900): NADH:ubiquinone oxidoreductase subunit V3 [K03944]
* 102950382: NADH dehydrogenase [ubiquinone] 1 alpha subcomplex subunit 1-like [K03945]
* 102960858: NADH dehydrogenase [ubiquinone] 1 alpha subcomplex subunit 1-like [K03945]
* NDUFA1 (102964097): NADH:ubiquinone oxidoreductase subunit A1 [K03945]
* NDUFA2 (102955496): NADH:ubiquinone oxidoreductase subunit A2 [K03946]
* NDUFA3 (102957607): NADH:ubiquinone oxidoreductase subunit A3 [K03947]
* NDUFA4L2 (102951077): NDUFA4, mitochondrial complex associated like 2 [K03948]
* NDUFA4 (102961267): NDUFA4, mitochondrial complex associated [K03948]
* NDUFA5 (102962666): NADH:ubiquinone oxidoreductase subunit A5 [K03949]
* NDUFA6 (102963930): NADH:ubiquinone oxidoreductase subunit A6 [K03950]
* NDUFA7 (102963683): NADH:ubiquinone oxidoreductase subunit A7 [K03951]
* NDUFA8 (102966891): NADH:ubiquinone oxidoreductase subunit A8 [K03952]
* NDUFA9 (102958206): NADH:ubiquinone oxidoreductase subunit A9 [K03953]
* NDUFA10 (102962736): NADH:ubiquinone oxidoreductase subunit A10 [K03954]
* NDUFAB1 (102953991): NADH:ubiquinone oxidoreductase subunit AB1 [K03955]
* NDUFA11 (102972128): NADH:ubiquinone oxidoreductase subunit A11 [K03956]
* NDUFB1 (102970864): NADH:ubiquinone oxidoreductase subunit B1 [K03957]
* NDUFB2 (102968764): NADH:ubiquinone oxidoreductase subunit B2 [K03958]
* NDUFB3 (102964265): NADH:ubiquinone oxidoreductase subunit B3 [K03959]
* NDUFB4 (102960332): NADH:ubiquinone oxidoreductase subunit B4 [K03960]
* NDUFB5 (102962692): NADH:ubiquinone oxidoreductase subunit B5 [K03961]
* NDUFB6 (102951920): NADH:ubiquinone oxidoreductase subunit B6 [K03962]
* NDUFB8 (102951766): NADH:ubiquinone oxidoreductase subunit B8 [K03964]
* NDUFB9 (102953273): NADH:ubiquinone oxidoreductase subunit B9 [K03965]
* NDUFB10 (102968755): NADH:ubiquinone oxidoreductase subunit B10 [K03966]
* NDUFC1 (102953727): NADH:ubiquinone oxidoreductase subunit C1 [K03967]
* NDUFC2 (102966043): NADH:ubiquinone oxidoreductase subunit C2 [K03968]
* AGTR1 (102968872): angiotensin II receptor type 1 [K04166]
* TGFBR2 (102958413): transforming growth factor beta receptor 2 [K04388; EC 2.7.11.30]
* RAC1 (102968561): ras-related C3 botulinum toxin substrate 1 (rho family, small GTP binding protein Rac1) [K04392]
* MAPK8 (102950880): mitogen-activated protein kinase 8 [K04440; EC 2.7.11.24]
* MAPK10 (102959159): mitogen-activated protein kinase 10 [K04440; EC 2.7.11.24]
* MAPK9 (102963096): mitogen-activated protein kinase 9 [K04440; EC 2.7.11.24]
* MAPK12 (102960306): mitogen-activated protein kinase 12 [K04441; EC 2.7.11.24]
* MAPK11 (102960590): mitogen-activated protein kinase 11 [K04441; EC 2.7.11.24]
* MAPK13 (102968191): mitogen-activated protein kinase 13 [K04441; EC 2.7.11.24]
* MAPK14 (102968482): mitogen-activated protein kinase 14 [K04441; EC 2.7.11.24]
* AKT3 (102952603): AKT serine/threonine kinase 3 [K04456; EC 2.7.11.1]
* AKT2 (102954757): AKT serine/threonine kinase 2 [K04456; EC 2.7.11.1]
* SMAD2 (102971687): SMAD family member 2 [K04500]
* CAMK2D (102950197): calcium/calmodulin dependent protein kinase II delta [K04515; EC 2.7.11.17]
* CAMK2G (102957556): calcium/calmodulin dependent protein kinase II gamma [K04515; EC 2.7.11.17]
* CAMK2B (102964851): calcium/calmodulin dependent protein kinase II beta [K04515; EC 2.7.11.17]
* CAMK2A (102966494): calcium/calmodulin dependent protein kinase II alpha [K04515; EC 2.7.11.17]
* INSR (102967156): insulin receptor [K04527; EC 2.7.10.1]
* TGFBR1 (102950020): transforming growth factor beta receptor 1 [K04674; EC 2.7.11.30]
* SP1 (102955984): Sp1 transcription factor [K04684]
* RELA (102951132): RELA proto-oncogene, NF-kB subunit [K04735]
* RYR2 (102963018): ryanodine receptor 2 [K04962]
* PLN (102969731): phospholamban [K05852]
* ATP2A1 (102953307): ATPase sarcoplasmic/endoplasmic reticulum Ca2+ transporting 1 [K05853; EC 7.2.2.10]
* ATP2A3 (102962973): ATPase sarcoplasmic/endoplasmic reticulum Ca2+ transporting 3 [K05853; EC 7.2.2.10]
* ATP2A2 (102972450): ATPase sarcoplasmic/endoplasmic reticulum Ca2+ transporting 2 [K05853; EC 7.2.2.10]
* PLCB2 (102959485): phospholipase C beta 2 [K05858; EC 3.1.4.11]
* PLCB4 (102960646): phospholipase C beta 4 [K05858; EC 3.1.4.11]
* PLCB1 (102961121): phospholipase C beta 1 [K05858; EC 3.1.4.11]
* PLCB3 (102961437): phospholipase C beta 3 [K05858; EC 3.1.4.11]
* VDAC1 (102959401): voltage dependent anion channel 1 [K05862]
* SLC25A4 (102960718): solute carrier family 25 member 4 [K05863]
* 102962163: ADP/ATP translocase 2-like [K05863]
* SLC25A6 (102966182): solute carrier family 25 member 6 [K05863]
* SLC25A31 (102971432): solute carrier family 25 member 31 [K05863]
* SLC25A5 (102972215): solute carrier family 25 member 5 [K05863]
* PRKCD (102959855): protein kinase C delta [K06068; EC 2.7.11.13]
* COL1A1 (102967512): collagen type I alpha 1 chain [K06236]
* COL1A2 (102971076): collagen type I alpha 2 chain [K06236]
* CD36 (102953652): CD36 molecule [K06259]
* PPP1CC (102948702): protein phosphatase 1 catalytic subunit gamma [K06269; EC 3.1.3.16]
* PPP1CB (102970154): protein phosphatase 1 catalytic subunit beta [K06269; EC 3.1.3.16]
* PPP1CA (107180886): protein phosphatase 1 catalytic subunit alpha [K06269; EC 3.1.3.16]
* SLC2A4 (102966593): solute carrier family 2 member 4 [K07191]
* MTOR (102967196): mechanistic target of rapamycin [K07203; EC 2.7.11.1]
* PPARA (102971837): peroxisome proliferator activated receptor alpha [K07294]
* SLC2A1 (102957363): solute carrier family 2 member 1 [K07299]
* RAC2 (102961922): ras-related C3 botulinum toxin substrate 2 (rho family, small GTP binding protein Rac2) [K07860]
* NCF2 (102968044): neutrophil cytosolic factor 2 [K08010]
* NCF1 (102958576): neutrophil cytosolic factor 1 [K08011]
* NCF4 (102962789): neutrophil cytosolic factor 4 [K08012]
* CPT2 (102948684): carnitine palmitoyltransferase 2 [K08766; EC 2.3.1.21]
* PPIF (102969541): peptidylprolyl isomerase F [K09565; EC 5.2.1.8]
* AGT (102964727): angiotensinogen [K09821]
* NDUFB11 (102964329): NADH:ubiquinone oxidoreductase subunit B11 [K11351]
* NDUFA12 (102956958): NADH:ubiquinone oxidoreductase subunit A12 [K11352]
* NDUFA13 (102966469): NADH:ubiquinone oxidoreductase subunit A13 [K11353]
* TNNI3 (102964327): troponin I3, cardiac type [K12044]
* NOS3 (102967516): nitric oxide synthase 3 [K13242; EC 1.14.13.39]
* TGFB1 (102951285): transforming growth factor beta 1 [K13375]
* TGFB2 (102951894): transforming growth factor beta 2 [K13376]
* TGFB3 (102949760): transforming growth factor beta 3 [K13377]
* VDAC2 (102951163): voltage dependent anion channel 2 [K15040]
* VDAC3 (102962706): voltage dependent anion channel 3 [K15041]
* IRS1 (102965599): insulin receptor substrate 1 [K16172]
* PTPA (102957471): protein phosphatase 2 phosphatase activator [K17605]
* TBC1D4 (102967077): TBC1 domain family member 4 [K17902]
* 102960685: protein kinase C zeta type-like [K18952; EC 2.7.11.13]
* 102960973: protein kinase C zeta type [K18952; EC 2.7.11.13]
* CPT1B (102952682): carnitine palmitoyltransferase 1B [K19523; EC 2.3.1.21]
* PRKCB (102952814): protein kinase C beta [K19662; EC 2.7.11.13]
* PRKCG (102956490): protein kinase C gamma [K19663; EC 2.7.11.13]
* COL3A1 (102969118): collagen type III alpha 1 chain [K19720]
* AGER (102963427): advanced glycosylation end-product specific receptor [K19722]
* 102950901: cytochrome b-245 heavy chain [K21421; EC 1.-.-.-]
* MPC1 (102954437): mitochondrial pyruvate carrier 1 [K22138]
* MPC1L (102963101): mitochondrial pyruvate carrier 1 [K22138]
* MPC2 (102960778): mitochondrial pyruvate carrier 2 [K22139]
* SMAD3 (102971888): SMAD family member 3 [K23605]
* PARP1 (102971661): poly(ADP-ribose) polymerase 1 [K24070; EC 2.4.2.30]

Name of this pathway: Diabetic cardiomyopathy - Panthera tigris altaica (Amur tiger)
KEGG pathway ptg05415
Class: Human Diseases > Cardiovascular disease
